1-deoxy-D-xylulose 5-phosphate biosynthesis in Spongiibacter nanhainus

Class: Metabolic intermediate biosynthesis. Proteins placed by automatic annotation (unreviewed entries).

Sub-pathway: 1-deoxy-D-xylulose 5-phosphate from D-glyceraldehyde 3-phosphate and pyruvate
Step 1 of 1: 1-deoxy-D-xylulose-5-phosphate synthase (EC 2.2.1.7). Genes: dxs (I6N98_01795, A0A7T4R1B5)
  D-glyceraldehyde 3-phosphate + pyruvate + H(+) = 1-deoxy-D-xylulose 5-phosphate + CO2 [RHEA:12605]
